A KEGG organism pathway
Organism: Panicum hallii (Hall's panicgrass) (Eukaryotes > Plants > Monocots > Grass family)
The steps and any description are KEGG's general ones. This genome's genes are matched to them by orthology.

[Genes]
* 112893177: single-stranded DNA-binding protein, mitochondrial [K03111]
* 112897284: DNA polymerase I A, chloroplastic-like [K02335; EC 2.7.7.7]
* 112899329: DNA polymerase I A, chloroplastic-like [K02335; EC 2.7.7.7]
* 112876810: replication protein A 70 kDa DNA-binding subunit B [K07466]
* 112880833: replication protein A 70 kDa DNA-binding subunit A [K07466]
* 112886976: replication protein A 70 kDa DNA-binding subunit C-like [K07466]
* 112877603: proliferating cell nuclear antigen [K04802]
* 112900824: DNA replication ATP-dependent helicase/nuclease DNA2 [K10742; EC 5.6.2.3, 3.1.-.-]
* 112877553: LOW QUALITY PROTEIN: flap endonuclease 1-B-like [K04799; EC 3.1.-.-]
* 112884459: flap endonuclease 1 [K04799; EC 3.1.-.-]
* 112875101: DNA ligase 1 isoform X1 [K10747; EC 6.5.1.1, 6.5.1.6, 6.5.1.7]
* 112892994: DNA polymerase alpha catalytic subunit [K02320; EC 2.7.7.7]
* 112880120: DNA polymerase alpha subunit B-like isoform X1 [K02321]
* 112886773: DNA polymerase alpha subunit B-like [K02321]
* 112876964: DNA primase small subunit-like isoform X1 [K02684; EC 2.7.7.102]
* 112886368: DNA primase small subunit-like [K02684; EC 2.7.7.102]
* 112894693: DNA primase small subunit-like [K02684; EC 2.7.7.102]
* 112900329: probable DNA primase large subunit [K02685]
* 112901890: DNA polymerase delta catalytic subunit [K02327; EC 2.7.7.7]
* 112873778: DNA polymerase delta small subunit isoform X1 [K02328]
* 112895474: uncharacterized protein LOC112895474 [K03504]
* 112881996: DNA polymerase delta subunit 4-like isoform X1 [K03505]
* 112897820: DNA polymerase delta subunit 4-like [K03505]
* 112886825: DNA polymerase epsilon catalytic subunit A-like [K02324; EC 2.7.7.7]
* 112897597: DNA polymerase epsilon subunit B [K02325; EC 2.7.7.7]
* 112880687: DNA polymerase epsilon subunit 3 [K02326; EC 2.7.7.7]
* 112901993: DNA replication licensing factor MCM2 [K02540; EC 5.6.2.3]
* 112885015: DNA replication licensing factor MCM3 homolog 2 [K02541; EC 5.6.2.3]
* 112891660: DNA replication licensing factor MCM4 [K02212; EC 5.6.2.3]
* 112879388: DNA replication licensing factor MCM5 [K02209; EC 5.6.2.3]
* 112886517: DNA replication licensing factor MCM6 [K02542; EC 5.6.2.3]
* 112886378: DNA replication licensing factor MCM7 [K02210; EC 5.6.2.3]
* 112884091: replication protein A 32 kDa subunit B-like [K10739]
* 112886092: replication protein A 32 kDa subunit A-like [K10739]
* 112890882: replication protein A 32 kDa subunit C-like [K10739]
* 112875823: replication protein A 14 kDa subunit-like [K10740]
* 112893191: replication protein A 14 kDa subunit [K10740]
* 112902542: replication factor C subunit 1 [K10754]
* 112885666: replication factor C subunit 2 [K10755]
* 112899248: replication factor C subunit 4 [K10755]
* 112873148: replication factor C subunit 5-like [K10756]
* 112877285: replication factor C subunit 5 [K10756]
* 112878925: replication factor C subunit 3 isoform X1 [K10756]
* 112886833: ribonuclease H2 subunit A [K10743; EC 3.1.26.4]
* 112900351: ribonuclease H2 subunit B [K10744]
* 112893504: ribonuclease H2 subunit C isoform X1 [K10745]

The pathway described above: DNA replication - Panicum hallii (Hall's panicgrass)
KEGG pathway phai03030
Class: Genetic Information Processing > Replication and repair
